Polypeptide chain elongation in Chlorobaculum limnaeum

Class: Protein biosynthesis. Proteins placed by automatic annotation (unreviewed entries).

Other members. Genes: efp (BIU88_00600, A0A1D8D4K4)
